MapMan bin: Coenzyme metabolism > prenylquinone biosynthesis > plastoquinone biosynthesis > MSBQ-methyltransferase (APG1)
Species: Lotus japonicus
Database: MapMan bin assignment (MapMan store resource 543)
Identifier: 7.8.4.2
Parent bin: Coenzyme metabolism > prenylquinone biosynthesis > plastoquinone biosynthesis

Genes assigned to this bin (2):
- lotjagi5g1v0173600
- lotjagi5g1v0193900
